A KEGG organism pathway
Organism: Mycobacterium vicinigordonae (Prokaryotes > Bacteria > Actinomycetota > Mycobacterium)
Projected from a reference pathway through KEGG orthologs, so not all of it need apply to this organism.

Interactions and regulation (reference wiring, genes placed by orthology):
* Key: -> activation, -| inhibition, => induced expression, =| repressed expression, --- binding, -+- dissociation, ..> indirect effect, -/- lost interaction, ... state change.
* H0P51_15475 [narL]/H0P51_16665 [narL]/H0P51_24540 [narL] => H0P51_21670 [narG]; narH; narJ; narI
* Orthophosphate is linked to H0P51_04150 [senX3] (relation type not given)
* H0P51_04150 [senX3] -> regX (phosphorylation)
* regX => pstS; H0P51_04150 [senX3]
* Potassium cation -> H0P51_22780 [kdpD]
* H0P51_22780 [kdpD] -> H0P51_22785 [kdpE] (phosphorylation)
* H0P51_22785 [kdpE] => kdpA; kdpB; H0P51_22775 [kdpC]
* H0P51_23265 [mprB] -> mprA (phosphorylation)
* mprA => H0P51_23260 [pepD]
* CO is linked to H0P51_07475 [devS] (relation type not given)
* H0P51_07475 [devS] -> devR (phosphorylation)
* Nitric oxide is linked to H0P51_07475 [devS] (relation type not given)
* Oxygen is linked to H0P51_02180 [prrB]/H0P51_23740 [prrB] (relation type not given)
* H0P51_02180 [prrB]/H0P51_23740 [prrB] -> prrA (phosphorylation)
* H0P51_22750 [trcS] -> H0P51_22745 [trcR] (phosphorylation)
* H0P51_06440 [mtrB] -> mtrA (phosphorylation)
* mtrA => dnaA
* H0P51_09955 [glnD] -> glnB

Genes:
* H0P51_04150: sensor histidine kinase [K07768; EC 2.7.13.3]
* regX (H0P51_04155): two-component sensory transduction protein RegX [K07776]
* pstS (H0P51_05195): phosphate ABC transporter substrate-binding protein PstS [K02040]
* pstS (H0P51_06125): phosphate ABC transporter substrate-binding protein PstS [K02040]
* pstS (H0P51_14550): phosphate ABC transporter substrate-binding protein PstS [K02040]
* pstS (H0P51_23510): phosphate ABC transporter substrate-binding protein PstS [K02040]
* pstS (H0P51_23530): phosphate ABC transporter substrate-binding protein PstS [K02040]
* pstS (H0P51_24845): phosphate ABC transporter substrate-binding protein PstS [K02040]
* H0P51_04560: trypsin-like peptidase domain-containing protein [K04771; EC 3.4.21.107]
* H0P51_21315: trypsin-like peptidase domain-containing protein [K04771; EC 3.4.21.107]
* H0P51_22780: sensor histidine kinase KdpD [K07646; EC 2.7.13.3]
* H0P51_22785: response regulator [K07667]
* kdpA (H0P51_22765): potassium-transporting ATPase subunit KdpA [K01546]
* kdpB (H0P51_22770): potassium-transporting ATPase subunit KdpB [K01547; EC 7.2.2.6]
* H0P51_22775: potassium-transporting ATPase subunit C [K01548]
* H0P51_12270: heme A synthase [K02259; EC 1.17.99.9]
* H0P51_23265: HAMP domain-containing histidine kinase [K07653; EC 2.7.13.3]
* mprA (H0P51_23270): two-component system response regulator MrpA [K07669]
* H0P51_23260: trypsin-like peptidase domain-containing protein [K08372; EC 3.4.21.-]
* H0P51_06440: HAMP domain-containing histidine kinase [K07654; EC 2.7.13.3]
* mtrA (H0P51_06435): two-component system response regulator MtrA [K07670]
* dnaA (H0P51_00005): chromosomal replication initiator protein DnaA [K02313]
* H0P51_02180: HAMP domain-containing histidine kinase [K07655; EC 2.7.13.3]
* H0P51_23740: HAMP domain-containing histidine kinase [K07655; EC 2.7.13.3]
* prrA (H0P51_23735): two-component system response regulator PrrA [K07671]
* H0P51_22750: HAMP domain-containing histidine kinase [K07656; EC 2.7.13.3]
* H0P51_22745: response regulator transcription factor [K07672]
* H0P51_24675: D-alanyl-D-alanine dipeptidase [K08641; EC 3.4.13.22]
* H0P51_20710: M15 family metallopeptidase [K07260; EC 3.4.17.14]
* H0P51_08005: CoA ester lyase [K01644; EC 4.1.3.34]
* H0P51_08680: CoA ester lyase [K01644; EC 4.1.3.34]
* H0P51_19335: CoA ester lyase [K01644; EC 4.1.3.34]
* H0P51_27015: CoA ester lyase [K01644; EC 4.1.3.34]
* H0P51_18275: NAD-dependent malic enzyme [K00027; EC 1.1.1.38]
* H0P51_21015: NADP-dependent malic enzyme [K00027; EC 1.1.1.38]
* H0P51_15475: response regulator transcription factor [K07684]
* H0P51_16665: response regulator transcription factor [K07684]
* H0P51_24540: response regulator transcription factor [K07684]
* H0P51_21670: nitrate reductase subunit alpha [K00370; EC 1.7.5.1, 1.7.99.-]
* narH (H0P51_21665): nitrate reductase subunit beta [K00371; EC 1.7.5.1, 1.7.99.-]
* narI (H0P51_21655): respiratory nitrate reductase subunit gamma [K00374; EC 1.7.5.1, 1.7.99.-]
* narJ (H0P51_21660): nitrate reductase molybdenum cofactor assembly chaperone [K00373]
* H0P51_07475: GAF domain-containing sensor histidine kinase [K07682; EC 2.7.13.3]
* devR (H0P51_07470): two-component system response regulator DevR [K07695]
* H0P51_26275: TadA family conjugal transfer-associated ATPase [K02283; EC 7.4.2.8]
* H0P51_26270: type II secretion system F family protein [K12510]
* H0P51_26265: type II secretion system F family protein [K12511]
* H0P51_09955: [protein-PII] uridylyltransferase [K00990; EC 2.7.7.59]
* glnB (H0P51_09950): nitrogen regulatory protein P-II [K04751]
* H0P51_10385: glutamine synthetase [K01915; EC 6.3.1.2]
* H0P51_14960: glutamine synthetase [K01915; EC 6.3.1.2]
* glnA (H0P51_17145): type I glutamate--ammonia ligase [K01915; EC 6.3.1.2]
* H0P51_17165: glutamine synthetase [K01915; EC 6.3.1.2]
* H0P51_02865: acetyl-CoA C-acetyltransferase [K00626; EC 2.3.1.9]
* H0P51_04705: thiolase family protein [K00626; EC 2.3.1.9]
* H0P51_07215: hypothetical protein [K00626; EC 2.3.1.9]
* H0P51_09560: thiolase family protein [K00626; EC 2.3.1.9]
* H0P51_13600: enoyl-CoA hydratase/isomerase family protein [K00626; EC 2.3.1.9]
* H0P51_14855: acetyl-CoA acetyltransferase [K00626; EC 2.3.1.9]
* H0P51_20030: thiolase family protein [K00626; EC 2.3.1.9]
* H0P51_20180: acetyl-CoA C-acetyltransferase [K00626; EC 2.3.1.9]
* H0P51_20315: acetyl-CoA C-acetyltransferase [K00626; EC 2.3.1.9]
* H0P51_22390: acetyl-CoA C-acetyltransferase [K00626; EC 2.3.1.9]
* H0P51_23365: acetyl-CoA acetyltransferase [K00626; EC 2.3.1.9]
* H0P51_23665: thiolase domain-containing protein [K00626; EC 2.3.1.9]
* H0P51_23965: acetyl-CoA C-acetyltransferase [K00626; EC 2.3.1.9]
* H0P51_25525: thiolase domain-containing protein [K00626; EC 2.3.1.9]
* H0P51_28040: thiolase family protein [K00626; EC 2.3.1.9]
* H0P51_10465: hydrogenase expression protein HypE [K06282; EC 1.12.99.6]
* H0P51_10460: nickel-dependent hydrogenase large subunit [K06281; EC 1.12.99.6]
* H0P51_26490: PAS domain S-box protein [K00575; EC 2.1.1.80]
* H0P51_26480: chemotaxis protein CheB [K03412; EC 3.1.1.61, 3.5.1.44]
* H0P51_26495: chemotaxis protein CheB [K03412; EC 3.1.1.61, 3.5.1.44]
* H0P51_26765: SpoIIE family protein phosphatase [K11354; EC 2.7.13.3]
* H0P51_00835: Crp/Fnr family transcriptional regulator [K10914]
* crp (H0P51_26360): cAMP-activated global transcriptional regulator CRP [K10914]
* H0P51_13105: cytochrome ubiquinol oxidase subunit I [K00425; EC 7.1.1.7]
* cydB (H0P51_13100): cytochrome d ubiquinol oxidase subunit II [K00426; EC 7.1.1.7]
* H0P51_17225: low molecular weight phosphotyrosine protein phosphatase [K25307; EC 3.1.3.48]
* H0P51_00715: glycoside hydrolase family 6 protein [K01179; EC 3.2.1.4]

Name of this pathway: Two-component system - Mycobacterium vicinigordonae
KEGG pathway mgor02020
Class: Environmental Information Processing > Signal transduction

Two-component signal transduction systems enable bacteria to sense, respond, and adapt to changes in their environment or in their intracellular state. Each two-component system consists of a sensor protein-histidine kinase (HK) and a response regulator (RR). In the prototypical two-component pathway, the sensor HK phosphorylates its own conserved His residue in response to a signal(s) in the environment. Subsequently, the phosphoryl group of HK is transferred onto a specific Asp residue on the RR. The activated RR can then effect changes in cellular physiology, often by regulating gene expression. Two-component pathways thus often enable cells to sense and respond to stimuli by inducing changes in transcription.
